Organism: Fusarium globosum. Proteins placed by automatic annotation (unreviewed entries).

Sub-pathway: betaine aldehyde from choline (monooxygenase route)
Step 1 of 1: choline monooxygenase (EC 1.14.15.7). Genes: FGLOB1_12723 (A0A8H5XP32), FGLOB1_10582 (A0A8H5XV35), FGLOB1_10583 (A0A8H5XWH0), FGLOB1_6983 (A0A8H5Y7E1), FGLOB1_3555 (A0A8H5YNE7), FGLOB1_12596 (A0A8H6CZM9), FGLOB1_5252 (A0A8H6DBN6), FGLOB1_747 (A0A8H6DM49)
  choline + 2 reduced [2Fe-2S]-[ferredoxin] + O2 + 2 H(+) = betaine aldehyde hydrate + 2 oxidized [2Fe-2S]-[ferredoxin] + H2O [RHEA:17769]

Pathway: betaine biosynthesis via choline pathway (amine and polyamine biosynthesis) in Fusarium globosum.
